Pathway: Flagellar assembly - Nocardia otitidiscaviarum
KEGG pathway nod02040
Organism: Nocardia otitidiscaviarum (Prokaryotes > Bacteria > Actinomycetota > Nocardia)
Projected from a reference pathway through KEGG orthologs, so not all of it need apply to this organism.
Class: Cellular Processes > Cell motility

## Genes
- FOH10_08960: amino acid ABC transporter substrate-binding protein [K02424]
- FOH10_24750: sigma-70 family RNA polymerase sigma factor [K03086]
- FOH10_18695: RNA polymerase sigma factor [K03086]
